CTP biosynthesis via de novo pathway in Aspergillus campestris IBT 28561

Class: Pyrimidine metabolism. Proteins placed by automatic annotation (unreviewed entries).

Sub-pathway: CTP from UDP
Step 2 of 2: CTP synthase (glutamine hydrolyzing) (EC 6.3.4.2). Genes: P168DRAFT_312253 (A0A2I1CWK0)
  UTP + L-glutamine + ATP + H2O = CTP + L-glutamate + ADP + phosphate + 2 H(+) [RHEA:26426]
